A KEGG organism pathway
Organism: Palleronia sp. LCG004 (Prokaryotes > Bacteria > Alphaproteobacteria > Palleronia)
The steps and any description are KEGG's general ones. This genome's genes are matched to them by orthology.

[Reaction sequence 1]
(1) Pyruvate + Thiamin diphosphate => 2-(alpha-Hydroxyethyl)thiamine diphosphate. Pyruvate + Thiamin diphosphate <=> 2-(alpha-Hydroxyethyl)thiamine diphosphate + CO2 (R00014, EC 1.2.4.1). Catalysed by pyruvate dehydrogenase E1 component: aceE (RVY76_05650), mdeB (RVY76_15610).
(2) 2-(alpha-Hydroxyethyl)thiamine diphosphate + Enzyme N6-(lipoyl)lysine <=> [Dihydrolipoyllysine-residue acetyltransferase] S-acetyldihydrolipoyllysine + Thiamin diphosphate (R03270, EC 1.2.4.1). Catalysed by pyruvate dehydrogenase E1 component: aceE, mdeB.
(3) [Dihydrolipoyllysine-residue acetyltransferase] S-acetyldihydrolipoyllysine => Acetyl-CoA + Enzyme N6-(dihydrolipoyl)lysine. Acetyl-CoA + Enzyme N6-(dihydrolipoyl)lysine <=> CoA + [Dihydrolipoyllysine-residue acetyltransferase] S-acetyldihydrolipoyllysine (R02569, EC 2.3.1.12). Catalysed by pyruvate dehydrogenase E2 component (dihydrolipoyllysine-residue acetyltransferase): RVY76_05645.
* Alternative to steps 1-3: Pyruvate => Acetyl-CoA. Pyruvate + CoA + NAD+ <=> Acetyl-CoA + CO2 + NADH + H+ (R00209, EC 1.2.1.104). Catalysed by pyruvate dehydrogenase E1 component: aceE, mdeB; dihydrolipoyl dehydrogenase: lpdA (RVY76_03590), lpdA (RVY76_05640); pyruvate dehydrogenase E2 component (dihydrolipoyllysine-residue acetyltransferase): RVY76_05645.
(4) Enzyme N6-(dihydrolipoyl)lysine <=> Enzyme N6-(lipoyl)lysine. Enzyme N6-(dihydrolipoyl)lysine + NAD+ <=> Enzyme N6-(lipoyl)lysine + NADH + H+ (R07618, EC 1.8.1.4). Catalysed by dihydrolipoyl dehydrogenase: lpdA.

[Reaction sequence 2]
(1) Octanoyl-[acp] => [Lipoyl-carrier protein E2]-N6-octanoyl-L-lysine. Octanoyl-[acp] + Lipoyl-carrier protein E2 <=> [Lipoyl-carrier protein E2]-N6-octanoyl-L-lysine + Acyl-carrier protein (R12427, EC 2.3.1.181). Catalysed by lipoyl(octanoyl) transferase: lipB (RVY76_11225).
(2) [Lipoyl-carrier protein E2]-N6-octanoyl-L-lysine => Enzyme N6-(dihydrolipoyl)lysine. [Lipoyl-carrier protein E2]-N6-octanoyl-L-lysine + [Fe-S] cluster scaffold protein carrying a [4Fe-4S]2+ cluster + 2 S-Adenosyl-L-methionine + 2 Reduced [2Fe-2S] ferredoxin + 8 H+ <=> Enzyme N6-(dihydrolipoyl)lysine + [Fe-S] cluster scaffold protein + 2 Hydrogen sulfide + 4 Fe2+ + 2 L-Methionine + 2 5'-Deoxyadenosine + 2 Oxidized [2Fe-2S] ferredoxin (R12423, EC 2.8.1.8). Catalysed by lipoyl synthase: lipA (RVY76_02830).
(3) From the substrate of step 1: Octanoyl-[acp] => [Glycine cleavage system H]-N6-octanoyl-L-lysine. Octanoyl-[acp] + Glycine cleavage system H <=> [Glycine cleavage system H]-N6-octanoyl-L-lysine + Acyl-carrier protein (R12428, EC 2.3.1.181). Catalysed by lipoyl(octanoyl) transferase: lipB.
(4) [Glycine cleavage system H]-N6-octanoyl-L-lysine => Dihydrolipoylprotein. [Glycine cleavage system H]-N6-octanoyl-L-lysine + [Fe-S] cluster scaffold protein carrying a [4Fe-4S]2+ cluster + 2 S-Adenosyl-L-methionine + 2 Reduced [2Fe-2S] ferredoxin + 8 H+ <=> Dihydrolipoylprotein + [Fe-S] cluster scaffold protein + 2 Hydrogen sulfide + 4 Fe2+ + 2 L-Methionine + 2 5'-Deoxyadenosine + 2 Oxidized [2Fe-2S] ferredoxin (R12424, EC 2.8.1.8). Catalysed by lipoyl synthase: lipA.

[Reaction sequence 3]
(1) Glycine + Lipoylprotein <=> [Protein]-S8-aminomethyldihydrolipoyllysine + CO2 (R03425, EC 1.4.4.2). Catalysed by glycine cleavage system P protein (glycine dehydrogenase): gcvP (RVY76_12185).
(2) [Protein]-S8-aminomethyldihydrolipoyllysine + Tetrahydrofolate <=> Dihydrolipoylprotein + 5,10-Methylenetetrahydrofolate + Ammonia (R04125, EC 2.1.2.10). Catalysed by glycine cleavage system T protein (aminomethyltransferase): gcvT (RVY76_12195).
(3) Dihydrolipoylprotein <=> Lipoylprotein. Dihydrolipoylprotein + NAD+ <=> Lipoylprotein + NADH + H+ (R03815, EC 1.8.1.4). Catalysed by dihydrolipoyl dehydrogenase: lpdA.
(4) From the substrate of step 2: Glycine + Tetrahydrofolate => Ammonia + 5,10-Methylenetetrahydrofolate. Glycine + Tetrahydrofolate + NAD+ <=> 5,10-Methylenetetrahydrofolate + Ammonia + CO2 + NADH + H+ (R01221, EC 1.4.1.27). Catalysed by glycine cleavage system P protein (glycine dehydrogenase): gcvP; dihydrolipoyl dehydrogenase: lpdA; glycine cleavage system T protein (aminomethyltransferase): gcvT; glycine cleavage system H protein: gcvH (RVY76_12190).

[Further reactions]
* 2-Oxoglutarate + Thiamin diphosphate => 3-Carboxy-1-hydroxypropyl-ThPP. 2-Oxoglutarate + Thiamin diphosphate <=> 3-Carboxy-1-hydroxypropyl-ThPP + CO2 (R00621, EC 1.2.4.2). Catalysed by 2-oxoglutarate dehydrogenase E1 component: RVY76_03620.
* 3-Carboxy-1-hydroxypropyl-ThPP + Enzyme N6-(lipoyl)lysine <=> [Dihydrolipoyllysine-residue succinyltransferase] S-succinyldihydrolipoyllysine + Thiamin diphosphate (R03316, EC 1.2.4.2). Catalysed by 2-oxoglutarate dehydrogenase E1 component: RVY76_03620.
* [Dihydrolipoyllysine-residue succinyltransferase] S-glutaryldihydrolipoyllysine => Enzyme N6-(dihydrolipoyl)lysine + Glutaryl-CoA. Glutaryl-CoA + Enzyme N6-(dihydrolipoyl)lysine <=> CoA + [Dihydrolipoyllysine-residue succinyltransferase] S-glutaryldihydrolipoyllysine (R02571, EC 2.3.1.61). Catalysed by 2-oxoglutarate dehydrogenase E2 component (dihydrolipoamide succinyltransferase): odhB (RVY76_03615).
* [Dihydrolipoyllysine-residue succinyltransferase] S-succinyldihydrolipoyllysine => Succinyl-CoA + Enzyme N6-(dihydrolipoyl)lysine. Succinyl-CoA + Enzyme N6-(dihydrolipoyl)lysine <=> CoA + [Dihydrolipoyllysine-residue succinyltransferase] S-succinyldihydrolipoyllysine (R02570, EC 2.3.1.61). Catalysed by 2-oxoglutarate dehydrogenase E2 component (dihydrolipoamide succinyltransferase): odhB.

The pathway described above: Lipoic acid metabolism - Palleronia sp. LCG004
KEGG pathway plcg00785
Class: Metabolism > Metabolism of cofactors and vitamins

[Modules complete in this genome]
* Glycine cleavage system (M00621)
* Pyruvate oxidation, pyruvate => acetyl-CoA (M00307)
* Lipoic acid biosynthesis, plants and bacteria, octanoyl-ACP => dihydrolipoyl-E2/H (M00881)
